Organism: Trinickia terrae. Proteins placed by automatic annotation (unreviewed entries).

Other members. Genes: FAZ69_21575 (A0A4U1HZH4)

Pathway: 3-chlorocatechol degradation (aromatic compound metabolism) in Trinickia terrae.
